L-methionine biosynthesis via salvage pathway in Pseudomonas pohangensis

Class: Amino-acid biosynthesis. Proteins placed by automatic annotation (unreviewed entries).

Sub-pathway: L-methionine from S-methyl-5-thio-alpha-D-ribose 1-phosphate
Step 1 of 6: S-methyl-5-thioribose-1-phosphate isomerase (EC 5.3.1.23). Genes: mtnA (SAMN05216296_2141, A0A1H2GA64)
  5-(methylsulfanyl)-alpha-D-ribose 1-phosphate = 5-(methylsulfanyl)-D-ribulose 1-phosphate [RHEA:19989]
  5-deoxy-alpha-D-ribose 1-phosphate = 5-deoxy-D-ribulose 1-phosphate [RHEA:61296]
